One CAZy family.
Mechanism: Inverting e
3D Structure Status: parallel β-helix
Catalytic Nucleophile/Base: Asp
Catalytic Proton Donor: Glu

Activities (name, then the residues and bonds around the reacting bond, then the reactant):
EC 3.2.1.157: i-carrageenan endo-b-1,4-(4-sulfo)-galactosidase aDGalp36An_2S 1,3 bDGalp_4S 1,4 aDGalp36An_2S 1,3 bDGalp_4S H2O
Characterized enzymes:
Ι-carrageenase (CgiA; CgiA1_Af), EC 3.2.1.157 - Alteromonas sp. ATCC 43554 / Alteromonas fortis; GenBank CAC07801.1; UniProt Q9F5I8; PDB 1H80, 1KTW, 3LMW
Ι-carrageenase (CgiA;CgiA_Ce), EC 3.2.1.157 - Cellulophaga sp. QY3; GenBank AEV89930.1; UniProt M1EU02
Ι-carrageenase (CgiB; CgiB_Ce), EC 3.2.1.157 - Cellulophaga sp. QY3; GenBank AGN70890.1; UniProt R9UQG9
Ι-carrageenase (Ce391; CWS31_006685), EC 3.2.1.157 - Colwellia echini A3; GenBank TYK66275.1; UniProt A0ABY3MYG5
Ι-carrageenase (CgiF), EC 3.2.1.157 - Flavobacterium sp. YS-80-122; GenBank APX55175.1; UniProt A0A1W5QBK3
Ι-carrageenase (CgiA), EC 3.2.1.157 - Microbulbifer thermotolerans JAMB-A94(T); GenBank BAJ40863.1; UniProt E3W9G3
endo-i-carrageenase (Patl_0879), EC 3.2.1.157 - Paraglaciecola sp. T6c; GenBank ABG39405.1; UniProt A0A9J9EQB9
ι-carrageenase (Cgi82A; Cgi82A_Wf; AXE80_00300), EC 3.2.1.157 - Wenyingzhuangia fucanilytica CZ1127; GenBank ANW94827.1; UniProt A0A1B1Y261
Ι-carrageenase A3 (CgiA3; CgiA3_Zg; zobellia_1973) (possible fragment), EC 3.2.1.157 - Zobellia galactanivorans DsijT; GenBank CAZ96032.1; UniProt D9UAT2
Ι-carrageenase A1 (CgiA; CgiA1; CgiA1_Zg; zobellia_4265), EC 3.2.1.157 - Zobellia galactanivorans DsijT; GenBank CAZ98400.1; UniProt Q9F284
Ι-carrageenase A2 (CgiA2;zobellia_2155), EC 3.2.1.157 - Zobellia galactanivorans DsiJT; GenBank CAZ96312.1; UniProt D9UAT1

The entry described above is Glycoside Hydrolase family GH82.